AMP biosynthesis via de novo pathway in Mola mola

Class: Purine metabolism. Proteins placed by automatic annotation (unreviewed entries).

Sub-pathway: AMP from IMP
Step 1 of 2: adenylosuccinate synthase (EC 6.3.4.4). Genes: ENSMMOG00000002063.1 (A0A3Q3VNY6), ENSMMOG00000006663.1 (A0A3Q3W9L3), ENSMMOG00000007891.1 (A0A3Q4AZ54)
  IMP + L-aspartate + GTP = N(6)-(1,2-dicarboxyethyl)-AMP + GDP + phosphate + 2 H(+) [RHEA:15753]
Step 2 of 2: adenylosuccinate lyase (EC 4.3.2.2). Genes: ENSMMOG00000001716.1 (A0A3Q3VN45)
  N(6)-(1,2-dicarboxyethyl)-AMP = fumarate + AMP [RHEA:16853]
  (2S)-2-[5-amino-1-(5-phospho-beta-D-ribosyl)imidazole-4-carboxamido]succinate = 5-amino-1-(5-phospho-beta-D-ribosyl)imidazole-4-carboxamide + fumarate [RHEA:23920]
